Glyoxylate cycle in Cohaesibacter gelatinilyticus

Class: Carbohydrate metabolism. Proteins placed by automatic annotation (unreviewed entries).

Sub-pathway: (S)-malate from isocitrate
Step 2 of 2: malate synthase (EC 2.3.3.9). Genes: glcB (SAMN06265368_2082, A0A285PB96)
  glyoxylate + acetyl-CoA + H2O = (S)-malate + CoA + H(+) [RHEA:18181]
